Base excision repair - Pseudomonas marginalis
KEGG pathway pmab03410
Organism: Pseudomonas marginalis (Prokaryotes > Bacteria > other Gammaproteobacteria > Pseudomonas)
Derived from the reference map by orthology, which does not show that the pathway is active here.
Only part of this genome's gene assignments is listed here.
Class: Genetic Information Processing > Replication and repair

Genes:
- U0037_30085: exodeoxyribonuclease III [K01142; EC 3.1.11.2]
- ligA (U0037_22980): DNA ligase (NAD+) [K01972; EC 6.5.1.2]
- ligB (U0037_28705): DNA ligase (NAD+) [K01972; EC 6.5.1.2]
- polA (U0037_00395): DNA polymerase I [K02335; EC 2.7.7.7]
- mutY (U0037_01625): A/G-specific adenine glycosylase [K03575; EC 3.2.2.31]
- ung (U0037_07190): uracil-DNA glycosylase [K03648; EC 3.2.2.27]
- mug (U0037_11940): double-stranded uracil-DNA glycosylase [K03649; EC 3.2.2.28]
- recJ (U0037_25030): single-stranded-DNA-specific exonuclease [K07462; EC 3.1.-.-]
- mutM (U0037_29105): formamidopyrimidine-DNA glycosylase [K10563; EC 3.2.2.23, 4.2.99.18]
- nth (U0037_05810): endonuclease III [K10773; EC 3.2.2.-, 4.2.99.18]
